A KEGG organism pathway
Organism: Haemophilus aegyptius (Prokaryotes > Bacteria > other Gammaproteobacteria > Haemophilus)
Genes are placed on KEGG's reference pathway by orthology. The organism may not use every step.

Reaction sequence 1
Step 1: Pantothenate => D-4'-Phosphopantothenate. ATP + Pantothenate <=> ADP + D-4'-Phosphopantothenate (R03018, EC 2.7.1.33). Catalysed by type I pantothenate kinase: coaA (NCTC8502_00476).
Step 2: D-4'-Phosphopantothenate => (R)-4'-Phosphopantothenoyl-L-cysteine. CTP + D-4'-Phosphopantothenate + L-Cysteine <=> CMP + Diphosphate + (R)-4'-Phosphopantothenoyl-L-cysteine (R04231, EC 6.3.2.5). Catalysed by phosphopantothenoylcysteine decarboxylase / phosphopantothenate---cysteine ligase: coaBC (NCTC8502_00041).
Step 3: (R)-4'-Phosphopantothenoyl-L-cysteine => Pantetheine 4'-phosphate. (R)-4'-Phosphopantothenoyl-L-cysteine <=> Pantetheine 4'-phosphate + CO2 (R03269, EC 4.1.1.36). Catalysed by phosphopantothenoylcysteine decarboxylase / phosphopantothenate---cysteine ligase: coaBC.
Step 4: Pantetheine 4'-phosphate <=> Dephospho-CoA. ATP + Pantetheine 4'-phosphate <=> Diphosphate + Dephospho-CoA (R03035, EC 2.7.7.3). Catalysed by pantetheine-phosphate adenylyltransferase: coaD (NCTC8502_00448).
Step 5: Dephospho-CoA => CoA. ATP + Dephospho-CoA <=> ADP + CoA (R00130, EC 2.7.1.24). Catalysed by dephospho-CoA kinase: coaE (NCTC8502_00112).

Further reactions
  L-Valine <=> 3-Methyl-2-oxobutanoic acid. L-Valine + 2-Oxoglutarate <=> 3-Methyl-2-oxobutanoic acid + L-Glutamate (R01214, EC 2.6.1.42). Catalysed by branched-chain amino acid aminotransferase: ilvE (NCTC8502_01319).
  Pantetheine 4'-phosphate <=> Dephospho-CoA. Dephospho-CoA + H2O <=> Pantetheine 4'-phosphate + AMP (R03036, EC 3.6.1.9). Catalysed by nucleoside triphosphate diphosphatase: mazG (NCTC8502_00675).
  CoA + Apo-[acyl-carrier protein] => Acyl-carrier protein + Adenosine 3',5'-bisphosphate. CoA + Apo-[acyl-carrier protein] <=> Adenosine 3',5'-bisphosphate + Acyl-carrier protein (R01625, EC 2.7.8.-). Catalysed by 4'-phosphopantetheinyl transferase: NCTC8502_01086.
  Pyruvate => (S)-2-Acetolactate. (S)-2-Acetolactate + CO2 <=> 2 Pyruvate (R00226, EC 2.2.1.6). Catalysed by acetolactate synthase I/II/III large subunit: ilvI (NCTC8502_01413), ilvG (NCTC8502_00320); acetolactate synthase I/III small subunit: ilvH (NCTC8502_01414).
  (S)-2-Acetolactate => (R)-2,3-Dihydroxy-3-methylbutanoate. (R)-2,3-Dihydroxy-3-methylbutanoate + NADP+ <=> (S)-2-Acetolactate + NADPH + H+ (R04439, EC 1.1.1.86). Catalysed by ketol-acid reductoisomerase: ilvC (NCTC8502_00522).
  (R)-2,3-Dihydroxy-3-methylbutanoate => 3-Methyl-2-oxobutanoic acid. (R)-2,3-Dihydroxy-3-methylbutanoate <=> 3-Methyl-2-oxobutanoic acid + H2O (R04441, EC 4.2.1.9). Catalysed by dihydroxy-acid dehydratase: ilvD (NCTC8502_00319).
  Pantetheine => Pantetheine 4'-phosphate. ATP + Pantetheine <=> ADP + Pantetheine 4'-phosphate (R02971, EC 2.7.1.33). Catalysed by type I pantothenate kinase: coaA.
  N-((R)-Pantothenoyl)-L-cysteine => (R)-4'-Phosphopantothenoyl-L-cysteine. ATP + N-((R)-Pantothenoyl)-L-cysteine <=> ADP + (R)-4'-Phosphopantothenoyl-L-cysteine (R04391, EC 2.7.1.33). Catalysed by type I pantothenate kinase: coaA.

This pathway is Pantothenate and CoA biosynthesis - Haemophilus aegyptius.
KEGG pathway haeg00770
Class: Metabolism > Metabolism of cofactors and vitamins

Modules complete in this genome
  Valine/isoleucine biosynthesis, pyruvate => valine / 2-oxobutanoate => isoleucine (M00019)
  Coenzyme A biosynthesis, pantothenate => CoA (M00120)
